CTP biosynthesis via de novo pathway in Kluyvera cryocrescens

Class: Pyrimidine metabolism. Proteins placed by automatic annotation (unreviewed entries).

Sub-pathway: UDP from UMP (UMPK route)
Step 1 of 1: UMP kinase (EC 2.7.4.22). Genes: pyrH (NCTC12993_04834, A0A2X3G6F1)
  UMP + ATP = UDP + ADP [RHEA:24400]

Sub-pathway: CTP from UDP
Step 2 of 2: CTP synthase (glutamine hydrolyzing) (EC 6.3.4.2). Genes: pyrG_2 (NCTC12993_06054, A0A485C830)
  UTP + L-glutamine + ATP + H2O = CTP + L-glutamate + ADP + phosphate + 2 H(+) [RHEA:26426]
Step 2 of 2: CTP synthase (glutamine hydrolyzing) (EC 6.3.4.2). Genes: pyrG_1 (NCTC12993_02619, A0A2X3GK37)
  UTP + L-glutamine + ATP + H2O = CTP + L-glutamate + ADP + phosphate + 2 H(+) [RHEA:26426]
  L-glutamine + H2O = L-glutamate + NH4(+) [RHEA:15889]
  UTP + NH4(+) + ATP = CTP + ADP + phosphate + 2 H(+) [RHEA:16597]
